Organism: Lentzea alba. Proteins placed by automatic annotation (unreviewed entries).

Other members. Genes: pafA (G7043_18460, A0A7C9VWN2)

Pathway: protein pupylation (protein modification) in Lentzea alba.
